Lipopolysaccharide biosynthesis in Thiomonas delicata

Class: Bacterial outer membrane biogenesis. Proteins placed by automatic annotation (unreviewed entries).

Member: 3-deoxy-8-phosphooctulonate synthase (EC 2.5.1.55). Genes: kdsA (THIARS_70417, A0A238D666)
  D-arabinose 5-phosphate + phosphoenolpyruvate + H2O = 3-deoxy-alpha-D-manno-2-octulosonate-8-phosphate + phosphate [RHEA:14053]
